# Styrene degradation - Candidatus Korarchaeum cryptofilum
KEGG pathway kcr00643
Organism: Candidatus Korarchaeum cryptofilum (Prokaryotes > Archaea > Thermoproteota > Korarchaeum)
Genes are placed on KEGG's reference pathway by orthology. The organism may not use every step.
Only part of this genome's gene assignments is listed here.
Class: Metabolism > Xenobiotics biodegradation and metabolism

Reactions
* Lactoyl-CoA => (S)-Lactate. Lactoyl-CoA + Acetate <=> (S)-Lactate + Acetyl-CoA (R05508, EC 2.8.3.1). Catalysed by propionate CoA-transferase: Kcr_0237.
* Acrylamide => Acrylic acid. Acrylic acid + Ammonia <=> Acrylamide + H2O (R05551, EC 3.5.1.4). Catalysed by amidase: Kcr_1049.
* 2-Phenylacetamide => Phenylacetic acid. 2-Phenylacetamide + H2O <=> Phenylacetic acid + Ammonia (R02540, EC 3.5.1.4). Catalysed by amidase: Kcr_1049.
